Tetrahydrofolylpolyglutamate biosynthesis in Rhodotorula graminis WP1

Class: Cofactor biosynthesis. Proteins placed by automatic annotation (unreviewed entries).

Member: tetrahydrofolate synthase (EC 6.3.2.17). Genes: RHOBADRAFT_16667 (A0A0P9F1P1)
  (6S)-5,6,7,8-tetrahydrofolyl-(gamma-L-Glu)(n) + L-glutamate + ATP = (6S)-5,6,7,8-tetrahydrofolyl-(gamma-L-Glu)(n+1) + ADP + phosphate + H(+) [RHEA:10580]
Other members. Genes: RHOBADRAFT_18538 (A0A0P9EKA3)
